Secondary metabolism > phenolics > flavonoid biosynthesis > isoflavonoids
Glycine max, MapMan bin assignment (MapMan store resource 533)

Identifier: 9.2.2.9
Parent bin: Secondary metabolism > phenolics > flavonoid biosynthesis
Child terms with annotated genes: Secondary metabolism > phenolics > flavonoid biosynthesis > isoflavonoids > isoflavone synthase (10); Secondary metabolism > phenolics > flavonoid biosynthesis > isoflavonoids > 2-hydroxyisoflavanone dehydratase (7); Secondary metabolism > phenolics > flavonoid biosynthesis > isoflavonoids > isoflavone 2'-hydroxylase (10); Secondary metabolism > phenolics > flavonoid biosynthesis > isoflavonoids > isoflavone-7-O-methyltransferase (15); Secondary metabolism > phenolics > flavonoid biosynthesis > isoflavonoids > isoflavone reductase (4)

Secondary metabolism > phenolics > flavonoid biosynthesis > isoflavonoids > isoflavone synthase (10):
- CYP93A1 (3,9-dihydroxypterocarpan 6A-monooxygenase)
- CYP93A2 (Cytochrome P450 93A2)
- CYP93A3 (cytochrome P450 93A3)
- FNSII-1 (flavone synthase II)
- FNSII-2 (flavone synthase II)
- LOC100779342 (cytochrome P450 93A2)
- LOC100805931 (cytochrome P450 93A3-like)
- LOC100807524 (cytochrome P450 93A3-like)
- LOC100808223 (3,9-dihydroxypterocarpan 6A-monooxygenase)
- LOC100811919 (cytochrome P450 93A3)

Secondary metabolism > phenolics > flavonoid biosynthesis > isoflavonoids > 2-hydroxyisoflavanone dehydratase (7):
HIDH LOC100785409 LOC100813532 LOC100814777 glyma.11g004200 LOC100795872 LOC111043202

Secondary metabolism > phenolics > flavonoid biosynthesis > isoflavonoids > isoflavone 2'-hydroxylase (10):
CYP81E11, LOC100798269, LOC100797371, LOC100784120, LOC100811727, LOC100784650, I2'H, LOC100790507, LOC100789410, LOC100807819

Secondary metabolism > phenolics > flavonoid biosynthesis > isoflavonoids > isoflavone-7-O-methyltransferase (15):
- LOC100813225 (isoflavone 7-O-methyltransferase-like)
- SOMT-2 (flavonoid 4'-O-methyltransferase SOMT-2)
- LOC100812688 (isoflavone 7-O-methyltransferase-like)
- LOC100819853 (isoflavone-7-O-methyltransferase 6-like)
- LOC100818724 (isoflavone-7-O-methyltransferase 9)
- LOC100791825 (isoflavone-7-O-methyltransferase 6)
- LOC100819257 (isoflavone 7-O-methyltransferase)
- LOC100819796 (isoflavone 7-O-methyltransferase)
- LOC100818947 (isoflavone-7-O-methyltransferase 6)
- glyma.20g213800
- LOC100776336 (isoflavone 7-O-methyltransferase)
- LOC100800021 (isoflavone-7-O-methyltransferase 6)
- LOC100811609 (isoflavone 7-O-methyltransferase)
- glyma.08g247000
- LOC100779638 (isoflavone 7-O-methyltransferase)

Secondary metabolism > phenolics > flavonoid biosynthesis > isoflavonoids > isoflavone reductase (4):
LOC547659, LOC100781863, IFR, LOC100778149
